Organism: Paenibacillus dendrobii. Proteins placed by automatic annotation (unreviewed entries).

Sub-pathway: 7,8-dihydroneopterin triphosphate from GTP
Step 1 of 1: GTP cyclohydrolase I (EC 3.5.4.16). Genes: folE (GRF59_18440, A0A7X3IL14)
  GTP + H2O = 7,8-dihydroneopterin 3'-triphosphate + formate + H(+) [RHEA:17473]

Pathway: 7,8-dihydroneopterin triphosphate biosynthesis (cofactor biosynthesis) in Paenibacillus dendrobii.
